MapMan bin: Protein modification > phosphorylation > atypical protein kinase (RIO)
Species: Punica granatum
Database: MapMan bin assignment (PLAZA 5.0)
Identifier: 18.4.21
Parent bin: Protein modification > phosphorylation

Genes assigned to this bin (3):
- PGR004G1062
- PGR083G0026
- PGR119G0799
